# RNA degradation - Dietzia lutea
KEGG pathway dlu03018
Organism: Dietzia lutea (Prokaryotes > Bacteria > Actinomycetota > Dietzia)
Genes are placed on KEGG's reference pathway by orthology. The organism may not use every step.
Class: Genetic Information Processing > Folding, sorting and degradation

## Genes
* A6035_05655: ribonuclease [K08300; EC 3.1.26.12]
* eno (A6035_10540): phosphopyruvate hydratase [K01689; EC 4.2.1.11]
* A6035_08695: polyribonucleotide nucleotidyltransferase [K00962; EC 2.7.7.8]
* A6035_09495: DEAD/DEAH box helicase [K05592; EC 5.6.2.7]
* A6035_05710: recombinase RecQ [K03654; EC 5.6.2.4]
* A6035_05790: recombinase RecQ [K03654; EC 5.6.2.4]
* A6035_09425: transcription termination factor Rho [K03628]
* A6035_08660: ribonuclease J [K12574; EC 3.1.-.-]
* dnaK (A6035_14430): molecular chaperone DnaK [K04043]
* groEL (A6035_04415): molecular chaperone GroEL [K04077; EC 5.6.1.7]
* groEL (A6035_13570): molecular chaperone GroEL [K04077; EC 5.6.1.7]
* A6035_09065: RNA degradosome polyphosphate kinase [K00937; EC 2.7.4.1]
* A6035_10745: polyphosphate kinase 2 [K22468; EC 2.7.4.34]
* A6035_13670: polyphosphate kinase 2 [K22468; EC 2.7.4.34]
* A6035_17045: CCA tRNA nucleotidyltransferase [K00974; EC 2.7.7.72, 3.1.3.-, 3.1.4.-]
